AGORA2 Peptostreptococcus russellii Calf135: Peptide metabolism
Organism: Peptostreptococcus russellii Calf135
18 reactions and 6 genes.
Reactions are grouped by the subsystem they have in other AGORA2 strains.

1. Hydrolysis of L-alanyl-L-aspartate, EC 3.4.11.23
   L-alanyl-L-aspartate + H2O ⇌ L-alanine + L-aspartate  (cytoplasm)
   Genes: BMY82_RS05710 or BMY82_RS03060 or BMY82_RS06775 or BMY82_RS05030 or BMY82_RS04855 or BMY82_RS07810

2. Hydrolysis of L-alanyl-L-glutamine, EC 3.4.11.23
   L-alanyl-L-glutamine + H2O ⇌ L-alanine + L-glutamine  (cytoplasm)
   Genes: BMY82_RS05710 or BMY82_RS03060 or BMY82_RS06775 or BMY82_RS07810 or BMY82_RS05030 or BMY82_RS04855

3. Hydrolysis of L-alanyl-L-glutamate, EC 3.4.11.23
   L-alanyl-L-glutamate + H2O ⇌ L-alanine + L-glutamate  (cytoplasm)
   Genes: BMY82_RS05710 or BMY82_RS03060 or BMY82_RS06775 or BMY82_RS07810 or BMY82_RS04855 or BMY82_RS05030

4. Hydrolysis of L-alanylglycine, EC 3.4.11.23
   L-alanylglycine + H2O ⇌ L-alanine + Glycine  (cytoplasm)
   Genes: BMY82_RS05710 or BMY82_RS03060 or BMY82_RS06775 or BMY82_RS05030 or BMY82_RS04855 or BMY82_RS07810

5. Hydrolysis of L-alanyl-L-histidine, EC 3.4.11.23
   L-alanyl-L-histidine + H2O ⇌ L-alanine + L-histidine  (cytoplasm)
   Genes: BMY82_RS05710 or BMY82_RS03060 or BMY82_RS06775 or BMY82_RS07810 or BMY82_RS04855 or BMY82_RS05030

6. Hydrolysis of L-alanyl-L-leucine, EC 3.4.11.23
   L-alanyl-L-leucine + H2O ⇌ L-alanine + L-leucine  (cytoplasm)
   Genes: BMY82_RS05710 or BMY82_RS03060 or BMY82_RS06775 or BMY82_RS07810 or BMY82_RS05030 or BMY82_RS04855

7. Hydrolysis of L-alanyl-L-threonine, EC 3.4.11.23
   L-alanyl-L-threonine + H2O ⇌ L-alanine + L-threonine  (cytoplasm)
   Genes: BMY82_RS05710 or BMY82_RS03060 or BMY82_RS06775 or BMY82_RS07810 or BMY82_RS05030 or BMY82_RS04855

8. Hydrolysis of L-methionyl-L-alanine, EC 3.4.11.23
   H2O + L-methionyl-L-alanine ⇌ L-alanine + L-methionine  (cytoplasm)
   Genes: BMY82_RS05710 or BMY82_RS03060 or BMY82_RS06775 or BMY82_RS04855 or BMY82_RS05030 or BMY82_RS07810

9. Hydrolysis of Glycyl-L-methionine, EC 3.4.11.23
   Glycyl-L-methionine + H2O ⇌ Glycine + L-methionine  (cytoplasm)
   Genes: BMY82_RS05710 or BMY82_RS03060 or BMY82_RS06775 or BMY82_RS07810 or BMY82_RS04855 or BMY82_RS05030

10. Hydrolysis of Glycyl-L-asparagine, EC 3.4.11.23
   Glycyl-L-asparagine + H2O ⇌ L-asparagine + Glycine  (cytoplasm)
   Genes: BMY82_RS05710 or BMY82_RS03060 or BMY82_RS06775 or BMY82_RS05030 or BMY82_RS04855 or BMY82_RS07810

11. Hydrolysis of Glycyl-L-aspartate, EC 3.4.11.23
   Glycyl-L-aspartate + H2O ⇌ L-aspartate + Glycine  (cytoplasm)
   Genes: BMY82_RS05710 or BMY82_RS03060 or BMY82_RS06775 or BMY82_RS07810 or BMY82_RS04855 or BMY82_RS05030

12. Hydrolysis of Glycyl-L-glutamine, EC 3.4.11.23
   Glycyl-L-glutamine + H2O ⇌ L-glutamine + Glycine  (cytoplasm)
   Genes: BMY82_RS05710 or BMY82_RS03060 or BMY82_RS06775 or BMY82_RS04855 or BMY82_RS05030 or BMY82_RS07810

13. Hydrolysis of Glycyl-L-glutamate, EC 3.4.11.23
   Glycyl-L-glutamate + H2O ⇌ L-glutamate + Glycine  (cytoplasm)
   Genes: BMY82_RS05710 or BMY82_RS03060 or BMY82_RS06775 or BMY82_RS04855 or BMY82_RS05030 or BMY82_RS07810

14. Hydrolysis of Glycylleucine, EC 3.4.11.2
   Glycylleucine + H2O ⇌ Glycine + L-leucine  (cytoplasm)
   Genes: BMY82_RS05710 or BMY82_RS03060 or BMY82_RS06775 or BMY82_RS04855 or BMY82_RS05030 or BMY82_RS07810

15. Hydrolysis of Glycylphenylalanine, EC 3.4.11.2
   Glycylphenylalanine + H2O ⇌ Glycine + L-phenylalanine  (cytoplasm)
   Genes: BMY82_RS05710 or BMY82_RS03060 or BMY82_RS06775 or BMY82_RS07810 or BMY82_RS05030 or BMY82_RS04855

16. Hydrolysis of Prolylglycine, EC 3.4.13.18
   Glycylproline + H2O ⇌ Glycine + L-proline  (cytoplasm)
   Genes: BMY82_RS05710 or BMY82_RS03060 or BMY82_RS06775 or BMY82_RS04855 or BMY82_RS05030 or BMY82_RS07810

17. Hydrolysis of Glycyl-L-tyrosine, EC 3.4.11.23
   Glycyl-L-tyrosine + H2O ⇌ Glycine + L-tyrosine  (cytoplasm)
   Genes: BMY82_RS05710 or BMY82_RS03060 or BMY82_RS06775 or BMY82_RS04855 or BMY82_RS05030 or BMY82_RS07810

18. Gly-Cys aminopeptidase
   Gly-Cys + H2O → L-cysteine + Glycine  (cytoplasm)
   Genes: BMY82_RS05710 or BMY82_RS03060 or BMY82_RS06775 or BMY82_RS04855 or BMY82_RS05030 or BMY82_RS07810

Genes: BMY82_RS05710, BMY82_RS03060, BMY82_RS06775, BMY82_RS05030, BMY82_RS04855, BMY82_RS07810